# Nucleotide metabolism > purines > catabolism > NSH1-NSH2 nucleoside hydrolase heterodimer > component NSH2

Organism: Oryza brachyantha
Source: MapMan bin assignment (PLAZA 5.0)

Genes assigned to this bin (1):
- LOC102722758 (probable uridine nucleosidase 2)

Identifier: 6.1.5.3.2
Parent bin: Nucleotide metabolism > purines > catabolism > NSH1-NSH2 nucleoside hydrolase heterodimer
